L-cysteine biosynthesis in Dictyoglomus turgidum DSM 6724

Class: Amino-acid biosynthesis. Proteins placed by automatic annotation (unreviewed entries).

Sub-pathway: L-cysteine from L-serine
Step 1 of 2: serine O-acetyltransferase (EC 2.3.1.30). Genes: Dtur_1260 (B8E093)
  L-serine + acetyl-CoA = O-acetyl-L-serine + CoA [RHEA:24560]
